Pathway: Sulfur relay system - Saccharomyces paradoxus
KEGG pathway spao04122
Organism: Saccharomyces paradoxus (Eukaryotes > Fungi > Ascomycetes > Saccharomycetes)
Derived from the reference map by orthology, which does not show that the pathway is active here.
Class: Genetic Information Processing > Folding, sorting and degradation

Interactions and regulation (reference wiring, genes placed by orthology)
  SPAR_C00460 [iscS] activates SPAR_O03670 [TST].
  SPAR_O03670 [TST] activates SPAR_H01530 [MOCS3].
  SPAR_G00470 [CTU1] activates SPAR_N01950 [CTU2].
  SPAR_C00460 [iscS] activates SPAR_H01530 [MOCS3].
  SPAR_I01490 [URM1] activates SPAR_H01530 [MOCS3] and SPAR_L01620 [AHP1].

Genes
  SPAR_C00460: Nfs1 [K04487; EC 2.8.1.7]
  SPAR_O03670: Tum1 [K01011; EC 2.8.1.1, 2.8.1.2]
  SPAR_I01490: Urm1 [K12161]
  SPAR_H01530: Uba4 [K11996; EC 2.7.7.80, 2.8.1.11]
  SPAR_G00470: Ncs6 [K14168; EC 2.7.7.-]
  SPAR_N01950: Ncs2 [K14169]
  SPAR_L01620: Ahp1 [K14171; EC 1.11.1.24]
